Vitamins and Cofactor Biosynthesis in Corynebacterium massiliense DSM 45435
Subsystem of EMBL GEMs Corynebacterium massiliense DSM 45435, a genome-scale metabolic model of Corynebacterium massiliense DSM 45435. It holds 6 reactions and 4 genes.
The model file names no subsystems; reactions are grouped by the subsystem or pathway that their identifiers have in BiGG, VMH, KEGG or MetaCyc, so a group may be only a fragment of its pathway.

1. Acyl Carrier Protein Synthase (ACPS), EC 3.6.1.-
   CoA + H2O -> 2 H+ + Pantetheine 4'-phosphate + Adenosine 3',5'-bisphosphate  (cytosol)
   Genes: WP_022863539.1

2. Hydroxymethylpyrimidine kinase (CTP) (HMPK2)
   4-Amino-5-hydroxymethyl-2-methylpyrimidine + CTP -> 4-Amino-2-methyl-5-phosphomethylpyrimidine + CDP + H+  (cytosol)
   Genes: WP_022861966.1

3. Hydroxymethylpyrimidine kinase (UTP) (HMPK3)
   4-Amino-5-hydroxymethyl-2-methylpyrimidine + UTP -> 4-Amino-2-methyl-5-phosphomethylpyrimidine + H+ + UDP  (cytosol)
   Genes: WP_022861966.1

4. Hydroxymethylpyrimidine kinase (GTP) (HMPK4)
   4-Amino-5-hydroxymethyl-2-methylpyrimidine + GTP -> 4-Amino-2-methyl-5-phosphomethylpyrimidine + GDP + H+  (cytosol)
   Genes: WP_022861966.1

5. 2C-methyl-D-erythritol 2,4 cyclodiphosphate dehydratase (MECDPDH4)
   2-C-methyl-D-erythritol 2,4-cyclodiphosphate + H+ + Ferredoxin (reduced form 4:2) -> 1-hydroxy-2-methyl-2-(E)-butenyl 4-diphosphate + H2O + Ferredoxin (oxidized form 4:2)  (cytosol)
   Genes: WP_022862220.1

6. Phosphopantothenate-cysteine ligase (PPNCL), EC 6.3.2.5
   D-4'-Phosphopantothenate + CTP + L-Cysteine -> N-((R)-4-Phosphopantothenoyl)-L-cysteine + CDP + H+ + Phosphate  (cytosol)
   Genes: WP_022862054.1

Genes: WP_022863539.1, WP_022861966.1, WP_022862220.1, WP_022862054.1